Gemmobacter-aquarius (paromita98/RECONSTRUCTION-OF-GENOME-SCALE-METABOLIC-MODEL), a genome-scale metabolic model of Paragemmobacter aquarius: subsystems with one or two reactions (part 4 of 4)

CMP-N-acetylneuraminate biosynthesis I (eukaryotes)
1. phosphoenolpyruvate:N-acetyl-D-mannosamine-6-phosphate C-(1-carboxyvinyl)transferase (phosphate-hydrolysing, 2-carboxy-2-oxoethyl-forming), EC 2.5.1.56, 4.1.3.19
   H2O + H+ + Phosphoenolpyruvate + N-Acetylmannosamine 6-phosphate → Phosphate + N-Acetylneuraminate 9-phosphate  (cytosol)
   Genes: NZ_CP028918_1_1992879_1994519

4-amino-2-methyl-5-diphosphomethylpyrimidine biosynthesis
1. ATP:4-amino-2-methyl-5-phosphomethylpyrimidine phosphotransferase, EC 2.7.4.7
   H+ + ATP + 4-Amino-5-phosphomethyl-2-methylpyrimidine ⇌ ADP + 4-Amino-2-methyl-5-diphosphomethylpyrimidine  (cytosol)
   Genes: NZ_CP028920_1_145719_144940

arachidonate metabolites biosynthesis
1. (15S)-15-Hydroxy-5,8,11-cis-13-trans-icosatetraenoate:NAD+ 15-oxidoreductase, EC 1.1.1.232
   NAD + 15(S)-HETE ⇌ H+ + NADH + 15-OxoETE  (cytosol)
   Genes: NZ_CP028918_1_1068831_1069976 or NZ_CP028920_1_166443_165295 or NZ_CP028920_1_6103_5114
2. (15S)-15-Hydroxy-5,8,11-cis-13-trans-icosatetraenoate:NADP+ 15-oxidoreductase, EC 1.1.1.232
   NADP + 15(S)-HETE ⇌ H+ + NADPH + 15-OxoETE  (cytosol)
   Genes: NZ_CP028918_1_1068831_1069976 or NZ_CP028920_1_166443_165295 or NZ_CP028920_1_6103_5114

PWY-8410
1. (15S)-15-Hydroxy-5,8,11-cis-13-trans-icosatetraenoate:NAD+ 15-oxidoreductase, EC 1.1.1.232
   NAD + 15(S)-HETE ⇌ H+ + NADH + 15-OxoETE  (cytosol)
   Genes: NZ_CP028918_1_1068831_1069976 or NZ_CP028920_1_166443_165295 or NZ_CP028920_1_6103_5114
2. (15S)-15-Hydroxy-5,8,11-cis-13-trans-icosatetraenoate:NADP+ 15-oxidoreductase, EC 1.1.1.232
   NADP + 15(S)-HETE ⇌ H+ + NADPH + 15-OxoETE  (cytosol)
   Genes: NZ_CP028918_1_1068831_1069976 or NZ_CP028920_1_166443_165295 or NZ_CP028920_1_6103_5114

PWY-8411
1. (15S)-15-Hydroxy-5,8,11-cis-13-trans-icosatetraenoate:NAD+ 15-oxidoreductase, EC 1.1.1.232
   NAD + 15(S)-HETE ⇌ H+ + NADH + 15-OxoETE  (cytosol)
   Genes: NZ_CP028918_1_1068831_1069976 or NZ_CP028920_1_166443_165295 or NZ_CP028920_1_6103_5114
2. (15S)-15-Hydroxy-5,8,11-cis-13-trans-icosatetraenoate:NADP+ 15-oxidoreductase, EC 1.1.1.232
   NADP + 15(S)-HETE ⇌ H+ + NADPH + 15-OxoETE  (cytosol)
   Genes: NZ_CP028918_1_1068831_1069976 or NZ_CP028920_1_166443_165295 or NZ_CP028920_1_6103_5114

Kdo transfer to lipid IVA I
1. CMP-3-deoxy-D-manno-oct-2-ulosonate:lipid IVA 3-deoxy-D-manno-oct-2-ulosonate transferase, EC 2.4.99.12
   CMP-KDO + Lipid IV(A) → H+ + CMP + KDO-lipid IV(A)  (cytosol)
2. CMP-3-deoxy-D-manno-oct-2-ulosonate:(KDO)-lipid IVA 3-deoxy-D-manno-oct-2-ulosonate transferase, EC 2.4.99.13
   CMP-KDO + KDO-lipid IV(A) → H+ + CMP + kdo2-lipid iva  (cytosol)

Kdo transfer to lipid IVA (Brucella)
1. CMP-3-deoxy-D-manno-oct-2-ulosonate:lipid IVA 3-deoxy-D-manno-oct-2-ulosonate transferase, EC 2.4.99.12
   CMP-KDO + Lipid IV(A) → H+ + CMP + KDO-lipid IV(A)  (cytosol)
2. CMP-3-deoxy-D-manno-oct-2-ulosonate:(KDO)-lipid IVA 3-deoxy-D-manno-oct-2-ulosonate transferase, EC 2.4.99.13
   CMP-KDO + KDO-lipid IV(A) → H+ + CMP + kdo2-lipid iva  (cytosol)

Kdo transfer to lipid IVA (H. pylori)
1. CMP-3-deoxy-D-manno-oct-2-ulosonate:lipid IVA 3-deoxy-D-manno-oct-2-ulosonate transferase, EC 2.4.99.12
   CMP-KDO + Lipid IV(A) → H+ + CMP + KDO-lipid IV(A)  (cytosol)
2. CMP-3-deoxy-D-manno-oct-2-ulosonate:(KDO)-lipid IVA 3-deoxy-D-manno-oct-2-ulosonate transferase, EC 2.4.99.13
   CMP-KDO + KDO-lipid IV(A) → H+ + CMP + kdo2-lipid iva  (cytosol)

Kdo transfer to lipid IVA II
1. CMP-3-deoxy-D-manno-oct-2-ulosonate:lipid IVA 3-deoxy-D-manno-oct-2-ulosonate transferase, EC 2.4.99.12
   CMP-KDO + Lipid IV(A) → H+ + CMP + KDO-lipid IV(A)  (cytosol)

Kdo transfer to lipid IVA (P. putida)
1. CMP-3-deoxy-D-manno-oct-2-ulosonate:lipid IVA 3-deoxy-D-manno-oct-2-ulosonate transferase, EC 2.4.99.12
   CMP-KDO + Lipid IV(A) → H+ + CMP + KDO-lipid IV(A)  (cytosol)
2. CMP-3-deoxy-D-manno-oct-2-ulosonate:(KDO)-lipid IVA 3-deoxy-D-manno-oct-2-ulosonate transferase, EC 2.4.99.13
   CMP-KDO + KDO-lipid IV(A) → H+ + CMP + kdo2-lipid iva  (cytosol)

Kdo transfer to lipid IVA (P. gingivalis)
1. CMP-3-deoxy-D-manno-oct-2-ulosonate:lipid IVA 3-deoxy-D-manno-oct-2-ulosonate transferase, EC 2.4.99.12
   CMP-KDO + Lipid IV(A) → H+ + CMP + KDO-lipid IV(A)  (cytosol)
2. CMP-3-deoxy-D-manno-oct-2-ulosonate:(KDO)-lipid IVA 3-deoxy-D-manno-oct-2-ulosonate transferase, EC 2.4.99.13
   CMP-KDO + KDO-lipid IV(A) → H+ + CMP + kdo2-lipid iva  (cytosol)

Kdo transfer to lipid IVA (Vibrio cholerae serogroup O1 El Tor)
1. CMP-3-deoxy-D-manno-oct-2-ulosonate:lipid IVA 3-deoxy-D-manno-oct-2-ulosonate transferase, EC 2.4.99.12
   CMP-KDO + Lipid IV(A) → H+ + CMP + KDO-lipid IV(A)  (cytosol)

Kdo transfer to lipid IVA (generic)
1. CMP-3-deoxy-D-manno-oct-2-ulosonate:lipid IVA 3-deoxy-D-manno-oct-2-ulosonate transferase, EC 2.4.99.12
   CMP-KDO + Lipid IV(A) → H+ + CMP + KDO-lipid IV(A)  (cytosol)
2. CMP-3-deoxy-D-manno-oct-2-ulosonate:(KDO)-lipid IVA 3-deoxy-D-manno-oct-2-ulosonate transferase, EC 2.4.99.13
   CMP-KDO + KDO-lipid IV(A) → H+ + CMP + kdo2-lipid iva  (cytosol)

proline to cytochrome bo oxidase electron transfer
1. L-erythro-4-Hydroxyglutamate:NAD+ oxidoreductase, EC 1.5.5.2
   2 H+ + NADH + 4-Hydroxy-L-glutamate ⇌ H2O + NAD + L-4-Hydroxyglutamatesemialdehyde  (cytosol)
   Genes: NZ_CP028918_1_2453730_2452324 or NZ_CP028918_1_2481085_2477912 or NZ_CP028918_1_3376323_3377738
2. proline oxidase, EC 1.5.5.2
   L-Proline + Ubiquinone-8 → H+ + 1-Pyrroline-5-carboxylate + Ubiquinol-8  (cytosol)
   Genes: NZ_CP028918_1_2481085_2477912

(5R)-carbapenem carboxylate biosynthesis
1. L-erythro-4-Hydroxyglutamate:NAD+ oxidoreductase, EC 1.5.5.2
   2 H+ + NADH + 4-Hydroxy-L-glutamate ⇌ H2O + NAD + L-4-Hydroxyglutamatesemialdehyde  (cytosol)
   Genes: NZ_CP028918_1_2453730_2452324 or NZ_CP028918_1_2481085_2477912 or NZ_CP028918_1_3376323_3377738
2. proline oxidase, EC 1.5.5.2
   L-Proline + Ubiquinone-8 → H+ + 1-Pyrroline-5-carboxylate + Ubiquinol-8  (cytosol)
   Genes: NZ_CP028918_1_2481085_2477912

adenosylcobinamide-GDP salvage from assorted adenosylcobamides
1. Adenosyl cobinamide phosphate guanyltransferase, EC 2.7.7.62
   GTP + Adenosyl cobinamide phosphate ⇌ PPi + Adenosylcobinamide-GDP  (cytosol)

4-toluenesulfonate degradation I
1. 4-(hydroxymethyl)benzenesulfonate:NAD+ oxidoreductase, EC 1.1.1.257
   NAD + 4-Sulfobenzyl alcohol ⇌ H+ + NADH + 4-Sulfobenzaldehyde  (cytosol)
   Genes: NZ_CP028918_1_1433931_1432528 or NZ_CP028918_1_3376323_3377738 or NZ_CP028918_1_498095_499534 or NZ_CP028918_1_722600_724018

2-chloroacrylate degradation I
1. Chloroacetic acid halidohydrolase, EC 3.8.1.3
   H2O + Chloroacetic acid ⇌ H+ + Glycolate + Cl-  (cytosol)

benzoyl-CoA degradation II (anaerobic)
1. 3-hydroxypimeloyl-CoA:NAD+ oxidoreductase, EC 1.1.1.259
   NAD + 3-Hydroxypimelyl-CoA ⇌ H+ + NADH + 3-Ketopimelyl-CoA  (cytosol)

benzoyl-CoA degradation III (anaerobic)
1. 3-hydroxypimeloyl-CoA:NAD+ oxidoreductase, EC 1.1.1.259
   NAD + 3-Hydroxypimelyl-CoA ⇌ H+ + NADH + 3-Ketopimelyl-CoA  (cytosol)
2. pimeloyl-CoA:NAD+ oxidoreductase, EC 1.3.1.62
   NADH + 6-Carboxyhex-2-enoyl-CoA → NAD + Pimeloyl-CoA  (cytosol)

clavulanate biosynthesis
1. Amidinoproclavaminate amidinohydrolase, EC 3.5.3.22
   H2O + Amidinoproclavaminate → Urea + Proclavaminate  (cytosol)
   Genes: NZ_CP028918_1_3547342_3548277

carbazole degradation
1. 9H-carbazole,NADH:oxygen oxidoreductase (2,3-hydroxylating), EC 1.14.12.22
   H+ + O2 + NADH + Carbazole → NAD + 2'-Aminobiphenyl-2,3-diol  (cytosol)
   Genes: NZ_CP028918_1_341017_339875

4-aminobenzoate biosynthesis II
1. 4-amino-4-deoxychorismate pyruvate-lyase, EC 4.1.3.38
   ADC → H+ + Pyruvate + ABEE  (cytosol)

L-sorbose degradation
1. D-sorbitol-6-phosphate:NAD 2-oxidoreductase, EC 1.1.1.140
   NAD + Sorbitol 6-phosphate ⇌ H+ + NADH + D-fructose-6-phosphate  (cytosol)
2. D-Mannitol-1-phosphate:NAD+ 5-oxidoreductase, EC 1.1.1.140
   NAD + D-mannitol-1-phosphate ⇌ H+ + NADH + 6-O-phosphonato-beta-D-fructofuranose  (cytosol)

D-sorbitol degradation II
1. D-sorbitol-6-phosphate:NAD 2-oxidoreductase, EC 1.1.1.140
   NAD + Sorbitol 6-phosphate ⇌ H+ + NADH + D-fructose-6-phosphate  (cytosol)
2. D-Mannitol-1-phosphate:NAD+ 5-oxidoreductase, EC 1.1.1.140
   NAD + D-mannitol-1-phosphate ⇌ H+ + NADH + 6-O-phosphonato-beta-D-fructofuranose  (cytosol)

plastoquinol-9 biosynthesis II
1. rxn03894, EC 2.5.1.39
   4-Hydroxybenzoate + all-trans-Hexaprenyl diphosphate → PPi + H+ + 3-Hexaprenyl-4-hydroxybenzoate  (cytosol)
2. solanesyl-diphosphate:4-hydroxybenzoate nonaprenyltransferase, EC 2.5.1.39
   4-Hydroxybenzoate + Solanesyl diphosphate → PPi + H+ + Nonaprenyl-4-hydroxybenzoate  (cytosol)

chlorophyll a degradation I
1. chlorophyll chlorophyllidohydrolase, EC 3.1.1.14
   H2O + Chlorophyll a ⇌ 2 H+ + Phytol + Chlorophyllide  (cytosol)
   Genes: NZ_CP028918_1_1169416_1170303
2. chlorophyll chlorophyllidohydrolase, EC 3.1.1.14
   H2O + Chlorophyll b ⇌ Phytol + Chlorophyllide b  (cytosol)
   Genes: NZ_CP028918_1_1169416_1170303

chlorophyll a degradation II
1. chlorophyll chlorophyllidohydrolase, EC 3.1.1.14
   H2O + Chlorophyll a ⇌ 2 H+ + Phytol + Chlorophyllide  (cytosol)
   Genes: NZ_CP028918_1_1169416_1170303
2. chlorophyll chlorophyllidohydrolase, EC 3.1.1.14
   H2O + Chlorophyll b ⇌ Phytol + Chlorophyllide b  (cytosol)
   Genes: NZ_CP028918_1_1169416_1170303

chlorophyll a degradation III
1. chlorophyll chlorophyllidohydrolase, EC 3.1.1.14
   H2O + Chlorophyll a ⇌ 2 H+ + Phytol + Chlorophyllide  (cytosol)
   Genes: NZ_CP028918_1_1169416_1170303
2. chlorophyll chlorophyllidohydrolase, EC 3.1.1.14
   H2O + Chlorophyll b ⇌ Phytol + Chlorophyllide b  (cytosol)
   Genes: NZ_CP028918_1_1169416_1170303

PWY-8292
1. N,N,N-trimethylamine,NADPH:oxygen oxidoreductase (N-oxide-forming), EC 1.14.13.148
   O2 + NADH + (CH3)3N → H2O + NAD + (CH3)3NO  (cytosol)
   Genes: NZ_CP028918_1_1408980_1410302 or NZ_CP028918_1_2315122_2313920

ADP-L-glycero-beta-D-manno-heptose biosynthesis
1. ATP:D-glycero-beta-D-manno-heptose 1-phosphate adenylyltransferase, EC 2.7.7.70
   ATP + D-Glycero-D-manno-heptose1-phosphate ⇌ PPi + ADP-D-glycero-D-manno-heptose  (cytosol)
   Genes: NZ_CP028918_1_144466_143111
2. ATP:D-glycero-beta-D-manno-heptose 7-phosphate 1-phosphotransferase, EC 2.7.1.167
   ATP + D-Glycero-D-manno-heptose7-phosphate → H+ + ADP + D-Glycero-D-manno-heptose1-7-bisphosphate  (cytosol)
   Genes: NZ_CP028918_1_144466_143111

taurine degradation I
1. taurine:pyruvate aminotransferase, EC 2.6.1.77
   Pyruvate + Taurine ⇌ L-Alanine + Sulfoacetaldehyde  (cytosol)
   Genes: NZ_CP028918_1_2224160_2222811

vanillin and vanillate degradation I
1. vanillin:NAD oxidoreductase, EC 1.2.1.67
   H2O + NAD + Vanillin → 2 H+ + NADH + Vanillate  (cytosol)
2. Vanillin: NAD oxidoreductase (34dhbald), EC 1.2.1.67
   H2O + NAD + Protocatechualdehyde ⇌ H+ + NADH + Protocatechuate  (cytosol)

dibenzothiophene desulfurization
1. FMNH2:NAD+ oxidoreductase, EC 1.5.1.39
   2 H+ + NADH + FMN → NAD + FMNH2  (cytosol)

two-component alkanesulfonate monooxygenase
1. FMNH2:NADP+ oxidoreductase, EC 1.5.1.39
   2 H+ + NADPH + FMN → NADP + FMNH2  (cytosol)

coenzyme M biosynthesis I
1. sulfopyruvate carboxy-lyase, EC 4.1.1.79
   H+ + 3-Sulfopyruvate → CO2 + Sulfoacetaldehyde  (cytosol)
   Genes: NZ_CP028918_1_76375_75356

phytosterol biosynthesis (plants)
1. S-adenosyl-L-methionine:24-methylenelophenol C-methyltransferase, EC 2.1.1.143
   S-Adenosyl-L-methionine + 24-Methylene lophenol → H+ + S-Adenosyl-homocysteine + 24-Ethylidene lophenol  (cytosol)
   Genes: NZ_CP028918_1_1346270_1347514

bacteriochlorophyll a biosynthesis
1. chlorophyllide-a:NADP+ oxidoreductase, EC 1.3.1.75
   H+ + NADPH + Divinyl chlorophyllide a → NADP + Chlorophyllide  (cytosol)
2. chlorophyllide-a:NADP+ oxidoreductase, EC 1.3.1.75
   H+ + NADPH + Divinylprotochlorophyllide → NADP + Protochlorophyllide  (cytosol)

bacteriochlorophyll d biosynthesis
1. chlorophyllide-a:NADP+ oxidoreductase, EC 1.3.1.75
   H+ + NADPH + Divinyl chlorophyllide a → NADP + Chlorophyllide  (cytosol)
2. chlorophyllide-a:NADP+ oxidoreductase, EC 1.3.1.75
   H+ + NADPH + Divinylprotochlorophyllide → NADP + Protochlorophyllide  (cytosol)

bacteriochlorophyll c biosynthesis
1. chlorophyllide-a:NADP+ oxidoreductase, EC 1.3.1.75
   H+ + NADPH + Divinyl chlorophyllide a → NADP + Chlorophyllide  (cytosol)
2. chlorophyllide-a:NADP+ oxidoreductase, EC 1.3.1.75
   H+ + NADPH + Divinylprotochlorophyllide → NADP + Protochlorophyllide  (cytosol)

bacteriochlorophyll e biosynthesis
1. chlorophyllide-a:NADP+ oxidoreductase, EC 1.3.1.75
   H+ + NADPH + Divinyl chlorophyllide a → NADP + Chlorophyllide  (cytosol)
2. chlorophyllide-a:NADP+ oxidoreductase, EC 1.3.1.75
   H+ + NADPH + Divinylprotochlorophyllide → NADP + Protochlorophyllide  (cytosol)

chlorophyll a biosynthesis III
1. chlorophyllide-a:phytyl-diphosphate phytyltransferase, EC 2.5.1.62
   H+ + Phytyl diphosphate + Chlorophyllide ⇌ PPi + Chlorophyll a  (cytosol)
2. chlorophyllide-b:phytyl-diphosphate phytyltransferase, EC 2.5.1.62
   Phytyl diphosphate + Chlorophyllide b ⇌ PPi + H+ + Chlorophyll b  (cytosol)

chlorophyll a2 biosynthesis
1. chlorophyllide-a:phytyl-diphosphate phytyltransferase, EC 2.5.1.62
   H+ + Phytyl diphosphate + Chlorophyllide ⇌ PPi + Chlorophyll a  (cytosol)
2. chlorophyllide-b:phytyl-diphosphate phytyltransferase, EC 2.5.1.62
   Phytyl diphosphate + Chlorophyllide b ⇌ PPi + H+ + Chlorophyll b  (cytosol)

aminopropanol phosphate biosynthesis I
1. L-threonine-O-3-phosphate carboxy-lyase, EC 4.1.1.81
   H+ + L-Threonine phosphate → CO2 + (R)-1-Aminopropan-2-yl phosphate  (cytosol)

urate conversion to allantoin I
1. 5-Hydroxyisourate amidohydrolase, EC 3.5.2.17
   H2O + 5-Hydroxyisourate → H+ + 5-Hydroxy-2-oxo-4-ureido-2,5-dihydro-1H-imidazole-5-carboxylate  (cytosol)

urate conversion to allantoin II
1. 5-Hydroxyisourate amidohydrolase, EC 3.5.2.17
   H2O + 5-Hydroxyisourate → H+ + 5-Hydroxy-2-oxo-4-ureido-2,5-dihydro-1H-imidazole-5-carboxylate  (cytosol)

urate conversion to allantoin III
1. 5-Hydroxyisourate amidohydrolase, EC 3.5.2.17
   H2O + 5-Hydroxyisourate → H+ + 5-Hydroxy-2-oxo-4-ureido-2,5-dihydro-1H-imidazole-5-carboxylate  (cytosol)

sulfoacetaldehyde degradation II
1. sulfoacetaldehyde:NAD+ oxidoreductase, EC 1.2.1.73
   H2O + NAD + Sulfoacetaldehyde ⇌ 2 H+ + NADH + Sulfoacetate  (cytosol)
   Genes: NZ_CP028918_1_498098_499525

protein S-nitrosylation and denitrosylation
1. S-(hydroxymethyl)glutathione dehydrogenase, EC 1.1.1.284
   NAD + S-(Hydroxymethyl)glutathione → H+ + NADH + S-Formylglutathione  (cytosol)
   Genes: NZ_CP028918_1_242469_241336
2. S-(hydroxymethyl)glutathione:NADP+ oxidoreductase, EC 1.1.1.284
   NADP + S-(Hydroxymethyl)glutathione → H+ + NADPH + S-Formylglutathione  (cytosol)
   Genes: NZ_CP028918_1_242469_241336

vitamin E biosynthesis (tocopherols)
1. S-adenosyl-L-methionine:gamma-tocopherol 5-O-methyltransferase, EC 2.1.1.95
   S-Adenosyl-L-methionine + gamma-Tocopherol → H+ + S-Adenosyl-homocysteine + Vitamin E  (cytosol)
   Genes: NZ_CP028918_1_1346270_1347514
2. S-adenosyl-L-methionine:delta-tocopherol 5-O-methyltransferase, EC 2.1.1.95
   S-Adenosyl-L-methionine + delta-Tocopherol → H+ + S-Adenosyl-homocysteine + beta-Tocopherol  (cytosol)
   Genes: NZ_CP028918_1_1346270_1347514

vitamin E biosynthesis (tocotrienols)
1. S-adenosyl-L-methionine:gamma-tocopherol 5-O-methyltransferase, EC 2.1.1.95
   S-Adenosyl-L-methionine + gamma-Tocopherol → H+ + S-Adenosyl-homocysteine + Vitamin E  (cytosol)
   Genes: NZ_CP028918_1_1346270_1347514
2. S-adenosyl-L-methionine:delta-tocopherol 5-O-methyltransferase, EC 2.1.1.95
   S-Adenosyl-L-methionine + delta-Tocopherol → H+ + S-Adenosyl-homocysteine + beta-Tocopherol  (cytosol)
   Genes: NZ_CP028918_1_1346270_1347514

nonaprenyl diphosphate biosynthesis I
1. (E)-octaprenyl-diphosphate:isopentenyl-diphosphate octaprenyltranstransferase, EC 2.5.1.84
   Isopentenyldiphosphate + Farnesylfarnesylgeraniol → PPi + H+ + Solanesyl diphosphate  (cytosol)
   Genes: NZ_CP028918_1_3116451_3115501
2. geranyl-diphosphate:isopentenyl-diphosphate transtransferase (adding 7 isopentenyl units), EC 2.5.1.84
   7 Isopentenyldiphosphate + Geranyldiphosphate → 7 PPi + 7 H+ + Solanesyl diphosphate  (cytosol)
   Genes: NZ_CP028918_1_3116451_3115501

nonaprenyl diphosphate biosynthesis II
1. (E)-octaprenyl-diphosphate:isopentenyl-diphosphate octaprenyltranstransferase, EC 2.5.1.84
   Isopentenyldiphosphate + Farnesylfarnesylgeraniol → PPi + H+ + Solanesyl diphosphate  (cytosol)
   Genes: NZ_CP028918_1_3116451_3115501
2. geranylgeranyl-diphosphate:isopentenyl-diphosphate transtransferase (adding 5 isopentenyl units), EC 2.5.1.85
   5 Isopentenyldiphosphate + Geranylgeranyl diphosphate → 5 PPi + 5 H+ + Solanesyl diphosphate  (cytosol)

putrescine degradation II
1. 4-(Glutamylamino)butanoate amidohydrolase, EC 3.5.1.94
   H2O + gamma-Glutamyl-GABA ⇌ L-Glutamate + GABA  (cytosol)
2. glutamate putrescine ligase, EC 6.3.1.11
   ATP + L-Glutamate + Putrescine → Phosphate + H+ + ADP + gamma-L-Glutamylputrescine  (cytosol)
   Genes: NZ_CP028918_1_2867284_2868609 or NZ_CP028918_1_784688_783408 or NZ_CP028918_1_786988_785663

candicidin biosynthesis
1. Acetyl-CoA carbon-dioxide ligase, EC 2.1.3.15
   Acetyl-CoA + carboxybiotin → Malonyl-CoA + BIOT  (cytosol)
   Genes: NZ_CP028918_1_333461_334315 and NZ_CP028918_1_3348830_3347880
2. Acetyl-CoA:carbon-dioxide ligase (ADP-forming), EC 2.1.3.15
   Acetyl-CoA + Carboxybiotin-carboxyl-carrier protein → Malonyl-CoA + Holo-[carboxylase]  (cytosol)
   Genes: NZ_CP028918_1_333461_334315 and NZ_CP028918_1_3348830_3347880

fatty acid biosynthesis (plant mitochondria)
1. Malonyl-CoA:[acyl-carrier-protein] S-malonyltransferase, EC 2.3.1.86
   Malonyl-CoA + ACP → CoA + Malonyl-acyl-carrierprotein-  (cytosol)
   Genes: NZ_CP028918_1_2679812_2681389 or NZ_CP028918_1_485631_487130

mupirocin biosynthesis
1. Malonyl-CoA:[acyl-carrier-protein] S-malonyltransferase, EC 2.3.1.86
   Malonyl-CoA + ACP → CoA + Malonyl-acyl-carrierprotein-  (cytosol)
   Genes: NZ_CP028918_1_2679812_2681389 or NZ_CP028918_1_485631_487130

bryostatin biosynthesis
1. Malonyl-CoA:[acyl-carrier-protein] S-malonyltransferase, EC 2.3.1.86
   Malonyl-CoA + ACP → CoA + Malonyl-acyl-carrierprotein-  (cytosol)
   Genes: NZ_CP028918_1_2679812_2681389 or NZ_CP028918_1_485631_487130

pederin biosynthesis
1. Malonyl-CoA:[acyl-carrier-protein] S-malonyltransferase, EC 2.3.1.86
   Malonyl-CoA + ACP → CoA + Malonyl-acyl-carrierprotein-  (cytosol)
   Genes: NZ_CP028918_1_2679812_2681389 or NZ_CP028918_1_485631_487130

PWY-8438
1. Malonyl-CoA:[acyl-carrier-protein] S-malonyltransferase, EC 2.3.1.86
   Malonyl-CoA + ACP → CoA + Malonyl-acyl-carrierprotein-  (cytosol)
   Genes: NZ_CP028918_1_2679812_2681389 or NZ_CP028918_1_485631_487130

L-glutamate biosynthesis V
1. L-Glutamate:ferredoxin oxidoreductase (transaminating), EC 1.4.7.1
   2 H+ + 2-Oxoglutarate + L-Glutamine + 2 Reducedferredoxin → 2 L-Glutamate + 2 Oxidizedferredoxin  (cytosol)
   Genes: NZ_CP028918_1_3504083_3508498

2-oxobutanoate degradation II
1. Acyl-CoA hydrolase, EC 3.1.2.20
   H2O + Acyl-CoA → 2 H+ + CoA + Carboxylic acid  (cytosol)
2. 2-oxobutanoate:ferredoxin 2-oxidoreductase (CoA-propionylating), EC 1.2.7.1, 1.2.7.2
   CoA + 2-Oxobutyrate + 2 Oxidizedferredoxin → H+ + CO2 + Propionyl-CoA + 2 Reducedferredoxin  (cytosol)

palmitoleate biosynthesis IV (fungi and animals)
1. Acyl-CoA hydrolase, EC 3.1.2.20
   H2O + Acyl-CoA → 2 H+ + CoA + Carboxylic acid  (cytosol)
2. MGDG specific palmitate delta-7 desaturase  [SP:A8J015_CHLRE], EC 1.14.19.1
   2 H+ + O2 + strcoa + 2 Ferrocytochrome b5 → 2 H2O + Oleoyl-CoA + 2 Ferricytochrome b5  (cytosol)
   Genes: NZ_CP028918_1_2905638_2906636

acyl-CoA hydrolysis
1. Acyl-CoA hydrolase, EC 3.1.2.20
   H2O + Acyl-CoA → 2 H+ + CoA + Carboxylic acid  (cytosol)

nitrate reduction VI (assimilatory)
1. Ammonia:ferredoxin oxidoreductase, EC 1.7.7.1
   8 H+ + Nitrite + 6 Reducedferredoxin → 2 H2O + NH3 + 6 Oxidizedferredoxin  (cytosol)

photosynthesis light reactions
1. Ferredoxin:NADP+ oxidoreductase, EC 1.18.1.2, 1.6.7.1
   H+ + NADP + 2 Reducedferredoxin → NADPH + 2 Oxidizedferredoxin  (cytosol)
   Genes: NZ_CP028918_1_1995801_1996610

PYR-ACCOA-FROX
1. pyruvate ferredoxin oxidoreductase, EC 1.2.7.1, 1.2.7.2
   H+ + CO2 + Acetyl-CoA + 2 Reducedferredoxin ⇌ Pyruvate + CoA + 2 Oxidizedferredoxin  (cytosol)

phosphatidylcholine biosynthesis III
1. S-Adenosyl-L-methionine:phosphatidyl-N-dimethylethanolamine N-methyltransferase, EC 2.1.1.71
   H+ + S-Adenosyl-homocysteine + Lecithin → S-Adenosyl-L-methionine + Phosphatidyl-N-dimethylethanolamine  (cytosol)
2. S-Adenosyl-L-methionine:phosphatidyl-N-methylethanolamine N-methyltransferase, EC 2.1.1.71
   S-Adenosyl-L-methionine + Phosphatidyl-N-methylethanolamine ⇌ S-Adenosyl-homocysteine + Phosphatidyl-N-dimethylethanolamine  (cytosol)

phosphatidylcholine biosynthesis IV
1. S-Adenosyl-L-methionine:phosphatidyl-N-dimethylethanolamine N-methyltransferase, EC 2.1.1.71
   H+ + S-Adenosyl-homocysteine + Lecithin → S-Adenosyl-L-methionine + Phosphatidyl-N-dimethylethanolamine  (cytosol)
2. S-Adenosyl-L-methionine:phosphatidyl-N-methylethanolamine N-methyltransferase, EC 2.1.1.71
   S-Adenosyl-L-methionine + Phosphatidyl-N-methylethanolamine ⇌ S-Adenosyl-homocysteine + Phosphatidyl-N-dimethylethanolamine  (cytosol)

acyl carrier protein activation
1. CoA:apo-[acyl-carrier-protein] pantetheinephosphotransferase, EC 2.7.8.7
   CoA + apo-ACP ⇌ H+ + Adenosine 3-5-bisphosphate + ACP  (cytosol)

acyl carrier protein metabolism
1. CoA:apo-[acyl-carrier-protein] pantetheinephosphotransferase, EC 2.7.8.7
   CoA + apo-ACP ⇌ H+ + Adenosine 3-5-bisphosphate + ACP  (cytosol)

petrobactin biosynthesis
1. CoA:apo-[acyl-carrier-protein] pantetheinephosphotransferase, EC 2.7.8.7
   CoA + apo-ACP ⇌ H+ + Adenosine 3-5-bisphosphate + ACP  (cytosol)

FD-NADH-OXIDO
1. Rubredoxin:NAD+ oxidoreductase, EC 1.18.1.3
   H+ + NAD + 2 Reduced rubredoxin ⇌ NADH + 2 Oxidized rubredoxin  (cytosol)
   Genes: NZ_CP028918_1_341017_339872
2. Ferredoxin:NAD oxidoreductase, EC 1.18.1.3
   H+ + NAD + 2 Reducedferredoxin → NADH + 2 Oxidizedferredoxin  (cytosol)
   Genes: NZ_CP028918_1_341017_339875

NADH to cytochrome bo oxidase electron transfer II
1. NADH:ubiquinone oxidoreductase, EC 1.6.5.9
   H+ + NADH + Q → NAD + QH2  (cytosol)
   Genes: (NZ_CP028918_1_1199483_1200616 or NZ_CP028918_1_43960_45177) and NZ_CP028918_1_1203695_1204690

NADH to cytochrome bd oxidase electron transfer II
1. NADH:ubiquinone oxidoreductase, EC 1.6.5.9
   H+ + NADH + Q → NAD + QH2  (cytosol)
   Genes: (NZ_CP028918_1_1199483_1200616 or NZ_CP028918_1_43960_45177) and NZ_CP028918_1_1203695_1204690

nitrate reduction VIIIb (dissimilatory)
1. NADH:ubiquinone oxidoreductase, EC 1.6.5.9
   H+ + NADH + Q → NAD + QH2  (cytosol)
   Genes: (NZ_CP028918_1_1199483_1200616 or NZ_CP028918_1_43960_45177) and NZ_CP028918_1_1203695_1204690

menaquinol-4 biosynthesis II
1. NADH:ubiquinone oxidoreductase, EC 1.6.5.9
   H+ + NADH + Q → NAD + QH2  (cytosol)
   Genes: (NZ_CP028918_1_1199483_1200616 or NZ_CP028918_1_43960_45177) and NZ_CP028918_1_1203695_1204690

sorgoleone biosynthesis
1. MGDG specific palmitate delta-7 desaturase  [SP:A8J015_CHLRE], EC 1.14.19.1
   2 H+ + O2 + strcoa + 2 Ferrocytochrome b5 → 2 H2O + Oleoyl-CoA + 2 Ferricytochrome b5  (cytosol)
   Genes: NZ_CP028918_1_2905638_2906636

coenzyme B/coenzyme M regeneration I (methanophenazine-dependent)
1. Hydrogen:Coenzyme F420 oxidoreductase, EC 1.12.98.1
   H2 + Coenzyme F420 → Reduced coenzyme F420  (cytosol)
   Genes: NZ_CP028918_1_1585582_1586724

L-selenocysteine biosynthesis I (bacteria)
1. L-Serine:tRNA(Ser) ligase (AMP-forming), EC 6.1.1.11
   ATP + L-Serine + tRNA(Ser) ⇌ PPi + 2 H+ + AMP + L-Seryl-tRNA(Ser)  (cytosol)
   Genes: NZ_CP028918_1_2301614_2302891

L-selenocysteine biosynthesis II (archaea and eukaryotes)
1. L-Serine:tRNA(Ser) ligase (AMP-forming), EC 6.1.1.11
   ATP + L-Serine + tRNA(Ser) ⇌ PPi + 2 H+ + AMP + L-Seryl-tRNA(Ser)  (cytosol)
   Genes: NZ_CP028918_1_2301614_2302891

queuosine biosynthesis
1. tRNA-guanine:queuine tRNA-ribosyltransferase, EC 2.4.2.29
   Base Q + tRNA guanine ⇌ H+ + Guanine + tRNA queuine  (cytosol)
   Genes: NZ_CP028918_1_1588226_1589281

queuosine biosynthesis III (queuosine salvage)
1. tRNA-guanine:queuine tRNA-ribosyltransferase, EC 2.4.2.29
   Base Q + tRNA guanine ⇌ H+ + Guanine + tRNA queuine  (cytosol)
   Genes: NZ_CP028918_1_1588226_1589281

phytochelatins biosynthesis
1. Glutathione:poly(4-glutamyl-cysteinyl)glycine 4-glutamylcysteinyltransferase, EC 2.3.2.15
   GSH + [Glu(-Cys)]n-Gly ⇌ Glycine + [Glu(-Cys)]n+1-Gly  (cytosol)

L-cysteine biosynthesis II (tRNA-dependent)
1. Aminoacyl-tRNA aminoacylhydrolase, EC 3.1.1.29
   H2O + N-Substituted aminoacyl-tRNA ⇌ H+ + tRNA + N-Substituted amino acid  (cytosol)
   Genes: NZ_CP028918_1_3209011_3209706

PWY-8418
1. Acetyl-CoA:S-substituted L-cysteine N-acetyltransferase, EC 2.3.1.80
   Acetyl-CoA + R-S-Alanine → CoA + Mercapturic acid  (cytosol)
2. Acetyl-CoA:S-substituted L-cysteine N-acetyltransferase, EC 2.3.1.80
   Acetyl-CoA + R-S-Alanine → CoA + Mercapturonate  (cytosol)

phospholipid remodeling (phosphatidylcholine, yeast)
1. Phospholipid:1,2-diacyl-sn-glycerol O-acyltransferase, EC 2.3.1.158
   1,2-Diacyl-sn-glycerol + Phospholipid ⇌ Triglyceride + Lysophospholipid  (cytosol)
   Genes: NZ_CP028918_1_1893600_1893088

atrazine degradation III
1. Atrazine chlorohydrolase, EC 3.8.1.8
   H2O + Atrazine ⇌ H+ + Cl- + Hydroxyatrazine  (cytosol)

phosphatidylcholine biosynthesis VI
1. CDP-diacylglycerol:choline O-phosphatidyltransferase, EC 2.7.8.24
   Choline + CDP-diacylglycerol → H+ + CMP + Lecithin  (cytosol)

polymyxin resistance
1. rxn07474, EC 2.6.1.92, 2.6.1.87
   L-Glutamate + UDP-L-Ara4O ⇌ 2-Oxoglutarate + UDP-L-Ara4N  (cytosol)
   Genes: NZ_CP028919_1_27865_28926

PWY0-501-1
1. octanoyl-[acp]:protein N6-octanoyltransferase, EC 2.3.1.181
   Octanoyl-ACP + Apoprotein → H+ + ACP + Protein N6-(octanoyl)lysine  (cytosol)
   Genes: NZ_CP028918_1_2342132_2342671

lipoate biosynthesis and incorporation I
1. octanoyl-[acp]:protein N6-octanoyltransferase, EC 2.3.1.181
   Octanoyl-ACP + Apoprotein → H+ + ACP + Protein N6-(octanoyl)lysine  (cytosol)
   Genes: NZ_CP028918_1_2342132_2342671

lipoate biosynthesis and incorporation III (Bacillus)
1. octanoyl-[acp]:protein N6-octanoyltransferase, EC 2.3.1.181
   Octanoyl-ACP + Apoprotein → H+ + ACP + Protein N6-(octanoyl)lysine  (cytosol)
   Genes: NZ_CP028918_1_2342132_2342671

lipoate biosynthesis and incorporation (yeast)
1. octanoyl-[acp]:protein N6-octanoyltransferase, EC 2.3.1.181
   Octanoyl-ACP + Apoprotein → H+ + ACP + Protein N6-(octanoyl)lysine  (cytosol)
   Genes: NZ_CP028918_1_2342132_2342671

albaflavenone biosynthesis
1. (2E,6E)-farnesyl-diphosphate diphosphate-lyase [(+)-epi-isozizaene-forming], EC 4.2.3.37
   Farnesyldiphosphate ⇌ PPi + H+ + epi-Isozizaene  (cytosol)

D-arginine degradation
1. D-Amino acid dehydrogenase, EC 1.4.99.6
   H2O + H+ + FAD + D-Alanine → Pyruvate + NH3 + FADH2  (cytosol)
   Genes: NZ_CP028918_1_172192_173202

glycogen biosynthesis II (from UDP-D-Glucose)
1. 1,4-alpha-glucan branching enzyme (glycogen -> bglycogen), EC 2.4.1.18
   branching glycogen → Glycogen  (cytosol)
   Genes: NZ_CP028918_1_1852977_1850848
2. 1,4-alpha-glucan branching enzyme, EC 2.4.1.18
   Amylose ⇌ Glycogen  (cytosol)
   Genes: NZ_CP028918_1_1852977_1850848

2-O-alpha-mannosyl-D-glycerate degradation
1. ATP:(R)-glycerate 2-phosphotransferase, EC 2.7.1.165
   ATP + Glycerate → H+ + ADP + 2-Phospho-D-glycerate  (cytosol)

glycolate and glyoxylate degradation III
1. Glycolate oxidase, EC 1.1.99.14
   Glycolate + Ubiquinone-8 → Glyoxalate + Ubiquinol-8  (cytosol)
   Genes: NZ_CP028918_1_504809_503568 and NZ_CP028918_1_507378_505987
2. Glycolate:(FAD) 2-oxidoreductase, EC 1.1.99.14
   H+ + FAD + Glycolate → Glyoxalate + FADH2  (cytosol)
   Genes: NZ_CP028918_1_504809_503568 and NZ_CP028918_1_507378_505987

octaprenyl diphosphate biosynthesis
1. (2E,6E)-farnesyl-diphosphate:isopentenyl-diphosphate farnesyltranstransferase (adding 5 isopentenyl units), EC 2.5.1.90
   5 Isopentenyldiphosphate + Farnesyldiphosphate → 5 PPi + 5 H+ + Farnesylfarnesylgeraniol  (cytosol)
   Genes: NZ_CP028918_1_3116463_3115504

acetoin degradation
1. acetyl-CoA:acetoin O-acetyltransferase, EC 2.3.1.190
   NAD + CoA + ACTN → H+ + NADH + Acetyl-CoA + Acetaldehyde  (cytosol)
   Genes: (NZ_CP028918_1_1259389_1258457 or NZ_CP028918_1_2249050_2250009) and (NZ_CP028918_1_1260423_1259482 or NZ_CP028918_1_2247669_2248637)

methanogenesis from methylamine
1. Trimethylamine methyltransferase, EC 2.1.1.250
   (CH3)3N + CoM → (CH3)2NH + Methyl CoM  (cytosol)
   Genes: NZ_CP028918_1_2027175_2025790

methanogenesis from dimethylamine
1. Trimethylamine methyltransferase, EC 2.1.1.250
   (CH3)3N + CoM → (CH3)2NH + Methyl CoM  (cytosol)
   Genes: NZ_CP028918_1_2027175_2025790

methanogenesis from trimethylamine
1. Trimethylamine methyltransferase, EC 2.1.1.250
   (CH3)3N + CoM → (CH3)2NH + Methyl CoM  (cytosol)
   Genes: NZ_CP028918_1_2027175_2025790

all-trans-decaprenyl diphosphate biosynthesis
1. (2E,6E)-farnesyl-diphosphate:isopentenyl-diphosphate farnesyltranstransferase (adding 7 isopentenyl units), EC 2.5.1.91
   7 Isopentenyldiphosphate + Farnesyldiphosphate → 7 PPi + 7 H+ + all trans Decaprenyl diphosphate  (cytosol)

L-malate degradation I
1. malolactic enzyme, EC 4.1.1.101
   H+ + L-Malate → CO2 + L-Lactate  (cytosol)
   Genes: NZ_CP028918_1_2770679_2771884

hexaprenyl diphosphate biosynthesis
1. (2E,6E)-farnesyl-diphosphate:isopentenyl-diphosphate farnesyltranstransferase (adding 3 isopentenyl units), EC 2.5.1.83
   3 Isopentenyldiphosphate + Farnesyldiphosphate → 3 PPi + 3 H+ + all-trans-Hexaprenyl diphosphate  (cytosol)

4-toluenecarboxylate degradation
1. 1-hydroxyphenazine synthase, EC 1.3.8.13
   H+ + O2 + NADH + phenazine-1-carboxylic acid ⇌ H2O + CO2 + NAD + 1-hydroxyphenazine  (cytosol)

L-carnitine degradation I
1. 1-hydroxyphenazine synthase, EC 1.3.8.13
   H+ + O2 + NADH + phenazine-1-carboxylic acid ⇌ H2O + CO2 + NAD + 1-hydroxyphenazine  (cytosol)

citrate lyase activation
1. 1-hydroxyphenazine synthase, EC 1.3.8.13
   H+ + O2 + NADH + phenazine-1-carboxylic acid ⇌ H2O + CO2 + NAD + 1-hydroxyphenazine  (cytosol)

L-homomethionine biosynthesis
1. L-methionine:2-oxo-acid aminotransferase, EC 2.6.1.88
   L-Methionine + 2-Oxo acid ⇌ H+ + 4-methylthio 2-oxobutyrate + L-Amino acid  (cytosol)

dimethylsulfoniopropanoate biosynthesis III (algae and phytoplankton)
1. L-methionine:2-oxo-acid aminotransferase, EC 2.6.1.88
   L-Methionine + 2-Oxo acid ⇌ H+ + 4-methylthio 2-oxobutyrate + L-Amino acid  (cytosol)

mannitol degradation I
1. D-Mannitol-1-phosphate:NAD+ 5-oxidoreductase, EC 1.1.1.140
   NAD + D-mannitol-1-phosphate ⇌ H+ + NADH + 6-O-phosphonato-beta-D-fructofuranose  (cytosol)

uracil degradation III
1. 3-hydroxypropionate:NADP+ oxidoreductase, EC 1.1.1.298
   H+ + NADPH + 3-Oxopropanoate → NADP + Hydracrylic acid  (cytosol)

tRNA splicing I
1. ADP-ribose 1''-phosphate phosphohydrolase, EC 3.1.3.84
   H2O + ADP ribose 1''-phosphate → Phosphate + ADPribose  (cytosol)

dimethyl sulfoxide degradation
1. RXN-9739, EC 1.6.98.-
   H+ + NADH + DMSO → H2O + NAD + Methyl sulfide  (cytosol)
   Genes: NZ_CP028918_1_2434482_2431756

L-alanine biosynthesis III
1. RXN-9787, EC 2.8.1.7
   L-Cysteine + a [ThiI sulfur-carrier protein]-L-cysteine → L-Alanine + a ThiI persulfide  (cytosol)
   Genes: NZ_CP028918_1_1716147_1714936
2. RXN-9788, EC 2.8.1.7
   2 Reducedferredoxin + a ThiI persulfide + Adenylated-ThiS-Proteins → AMP + 2 Oxidizedferredoxin + a [ThiI sulfur-carrier protein]-L-cysteine + C-terminal Gly-NH-CH(2)-C(O)SH residue  (cytosol)
   Genes: NZ_CP028918_1_1716147_1714936

molybdopterin biosynthesis
1. RXN-9787, EC 2.8.1.7
   L-Cysteine + a [ThiI sulfur-carrier protein]-L-cysteine → L-Alanine + a ThiI persulfide  (cytosol)
   Genes: NZ_CP028918_1_1716147_1714936
2. RXN-9788, EC 2.8.1.7
   2 Reducedferredoxin + a ThiI persulfide + Adenylated-ThiS-Proteins → AMP + 2 Oxidizedferredoxin + a [ThiI sulfur-carrier protein]-L-cysteine + C-terminal Gly-NH-CH(2)-C(O)SH residue  (cytosol)
   Genes: NZ_CP028918_1_1716147_1714936

[2Fe-2S] iron-sulfur cluster biosynthesis
1. RXN-9787, EC 2.8.1.7
   L-Cysteine + a [ThiI sulfur-carrier protein]-L-cysteine → L-Alanine + a ThiI persulfide  (cytosol)
   Genes: NZ_CP028918_1_1716147_1714936
2. RXN-9788, EC 2.8.1.7
   2 Reducedferredoxin + a ThiI persulfide + Adenylated-ThiS-Proteins → AMP + 2 Oxidizedferredoxin + a [ThiI sulfur-carrier protein]-L-cysteine + C-terminal Gly-NH-CH(2)-C(O)SH residue  (cytosol)
   Genes: NZ_CP028918_1_1716147_1714936

tRNA-uridine 2-thiolation and selenation (bacteria)
1. RXN-9787, EC 2.8.1.7
   L-Cysteine + a [ThiI sulfur-carrier protein]-L-cysteine → L-Alanine + a ThiI persulfide  (cytosol)
   Genes: NZ_CP028918_1_1716147_1714936
2. RXN-9788, EC 2.8.1.7
   2 Reducedferredoxin + a ThiI persulfide + Adenylated-ThiS-Proteins → AMP + 2 Oxidizedferredoxin + a [ThiI sulfur-carrier protein]-L-cysteine + C-terminal Gly-NH-CH(2)-C(O)SH residue  (cytosol)
   Genes: NZ_CP028918_1_1716147_1714936

bis(guanylyl molybdopterin) cofactor sulfurylation
1. RXN-9787, EC 2.8.1.7
   L-Cysteine + a [ThiI sulfur-carrier protein]-L-cysteine → L-Alanine + a ThiI persulfide  (cytosol)
   Genes: NZ_CP028918_1_1716147_1714936
2. RXN-9788, EC 2.8.1.7
   2 Reducedferredoxin + a ThiI persulfide + Adenylated-ThiS-Proteins → AMP + 2 Oxidizedferredoxin + a [ThiI sulfur-carrier protein]-L-cysteine + C-terminal Gly-NH-CH(2)-C(O)SH residue  (cytosol)
   Genes: NZ_CP028918_1_1716147_1714936

cytidylyl molybdenum cofactor sulfurylation
1. RXN-9787, EC 2.8.1.7
   L-Cysteine + a [ThiI sulfur-carrier protein]-L-cysteine → L-Alanine + a ThiI persulfide  (cytosol)
   Genes: NZ_CP028918_1_1716147_1714936
2. RXN-9788, EC 2.8.1.7
   2 Reducedferredoxin + a ThiI persulfide + Adenylated-ThiS-Proteins → AMP + 2 Oxidizedferredoxin + a [ThiI sulfur-carrier protein]-L-cysteine + C-terminal Gly-NH-CH(2)-C(O)SH residue  (cytosol)
   Genes: NZ_CP028918_1_1716147_1714936

coenzyme B/coenzyme M regeneration V (formate-dependent)
1. formate:CoB-CoM heterodisulfide,ferredoxin reductase, EC 1.8.98.6
   H+ + 2 Formate + 2 Oxidizedferredoxin + CoM-S-S-CoB → 2 CO2 + 2 Reducedferredoxin + CoM + HTP  (cytosol)
   Genes: NZ_CP028918_1_45475_48189

sulfoquinovose degradation I
1. sulfoquinovose isomerase, EC 5.3.1.31
   6-deoxy-6-sulfo-D-glucopyranose ⇌ 6-deoxy-6-sulfo-D-fructofuranose  (cytosol)

sulfoquinovose degradation III
1. sulfoquinovose isomerase, EC 5.3.1.31
   6-deoxy-6-sulfo-D-glucopyranose ⇌ 6-deoxy-6-sulfo-D-fructofuranose  (cytosol)

sulfoquinovose degradation V
1. sulfoquinovose isomerase, EC 5.3.1.31
   6-deoxy-6-sulfo-D-glucopyranose ⇌ 6-deoxy-6-sulfo-D-fructofuranose  (cytosol)

sulfoquinovose degradation VI
1. sulfoquinovose isomerase, EC 5.3.1.31
   6-deoxy-6-sulfo-D-glucopyranose ⇌ 6-deoxy-6-sulfo-D-fructofuranose  (cytosol)

(1,4)-beta-D-xylan degradation
1. Extracellular xylooligosaccharide degradation, EC 3.2.1.37
   9 H2O + Xylan-b-1-4-e0 → 10 Xylose  (extracellular space)
   Genes: NZ_CP028918_1_1676882_1675578

trehalose biosynthesis V
1. debranching enzyme, glycogen α-1,6-glucanohydrolase, EC 3.2.1.68
   H2O + Glycogen → Maltose + Amylotriose  (extracellular space)
   Genes: NZ_CP028918_1_1847926_1845932 or NZ_CP028919_1_255730_257724